Galactose metabolism - Panulirus ornatus (ornate spiny lobster)
KEGG pathway porn00052
Organism: Panulirus ornatus (ornate spiny lobster) (Eukaryotes > Animals > other Arthropods > Crustaceans)
Genes are placed on KEGG's reference pathway by orthology. The organism may not use every step.
Only part of this genome's gene assignments is listed here.
Class: Metabolism > Carbohydrate metabolism

Galactose degradation, Leloir pathway, galactose => alpha-D-glucose-1P (module M00632, complete in this genome)
Step 1: D-Galactose <=> alpha-D-Galactose (R10619, EC 5.1.3.3). Catalysed by aldose 1-epimerase: 139760265.
Step 2: alpha-D-Galactose => alpha-D-Galactose 1-phosphate. ATP + alpha-D-Galactose <=> ADP + alpha-D-Galactose 1-phosphate (R01092, EC 2.7.1.6). Catalysed by galactokinase: 139753259.
Step 3: alpha-D-Galactose 1-phosphate + UDP-glucose <=> UDP-alpha-D-galactose + D-Glucose 1-phosphate. UDP-glucose + alpha-D-Galactose 1-phosphate <=> D-Glucose 1-phosphate + UDP-alpha-D-galactose (R00955, EC 2.7.7.12). Catalysed by UDPglucose--hexose-1-phosphate uridylyltransferase: Galt (139748768).
Step 4: UDP-alpha-D-galactose <=> UDP-glucose. UDP-glucose <=> UDP-alpha-D-galactose (R00291, EC 5.1.3.2). Catalysed by UDP-glucose 4-epimerase: 139755174, 139762934.

Further reactions
- D-Galactose <=> Galactitol. D-Galactose + NADH + H+ <=> Galactitol + NAD+ (R01093, EC 1.1.1.21). Catalysed by aldehyde reductase: 139752927.
- D-Tagatose 6-phosphate <=> D-Tagatose 1,6-bisphosphate. D-Tagatose 6-phosphate + ATP <=> D-Tagatose 1,6-bisphosphate + ADP (R03236, EC 2.7.1.11). Catalysed by 6-phosphofructokinase 1: Pfk (139761822).
- D-Tagatose 6-phosphate <=> D-Tagatose 1,6-bisphosphate. CTP + D-Tagatose 6-phosphate <=> CDP + D-Tagatose 1,6-bisphosphate (R03237, EC 2.7.1.11). Catalysed by 6-phosphofructokinase 1: Pfk.
- D-Tagatose 6-phosphate <=> D-Tagatose 1,6-bisphosphate. UTP + D-Tagatose 6-phosphate <=> UDP + D-Tagatose 1,6-bisphosphate (R03238, EC 2.7.1.11). Catalysed by 6-phosphofructokinase 1: Pfk.
- D-Tagatose 6-phosphate <=> D-Tagatose 1,6-bisphosphate. ITP + D-Tagatose 6-phosphate <=> IDP + D-Tagatose 1,6-bisphosphate (R03239, EC 2.7.1.11). Catalysed by 6-phosphofructokinase 1: Pfk.
- D-Galactose <=> Galactitol. D-Galactose + NADPH + H+ <=> Galactitol + NADP+ (R01095, EC 1.1.1.21). Catalysed by aldehyde reductase: 139752927.
- Lactose => alpha-D-Glucose + D-Galactose. Lactose + H2O <=> alpha-D-Glucose + D-Galactose (R01678, EC 3.2.1.23). Catalysed by beta-galactosidase: 139761229.
- alpha-D-Glucose <=> alpha-D-Glucose 6-phosphate. ATP + alpha-D-Glucose <=> ADP + alpha-D-Glucose 6-phosphate (R01786, EC 2.7.1.1). Catalysed by hexokinase: Hex-A (139750951), 139759756.
- Sucrose => D-Glucose + D-Fructose. Sucrose + H2O <=> D-Fructose + D-Glucose (R00801, EC 3.2.1.20). Catalysed by alpha-glucosidase: 139751620; maltase-glucoamylase: 139756360.
- D-Glucose 1-phosphate <=> UDP-glucose. UTP + D-Glucose 1-phosphate <=> Diphosphate + UDP-glucose (R00289, EC 2.7.7.9). Catalysed by UTP--glucose-1-phosphate uridylyltransferase: 139749844, 139759493.
- D-Glucose 1-phosphate <=> alpha-D-Glucose 6-phosphate (R00959, EC 5.4.2.2). Catalysed by phosphoglucomutase: Pgm1 (139751601), 139757386; phosphoglucomutase / phosphopentomutase: Pgm2a (139765938).

Modules complete in this genome
- Galactose degradation, Leloir pathway, galactose => alpha-D-glucose-1P (M00632)
- UDP-Gal biosynthesis, Gal => UDP-Gal (M00554)
